Glycine, serine and threonine metabolism - Peptostreptococcus equinus
KEGG pathway peb00260
Organism: Peptostreptococcus equinus (Prokaryotes > Bacteria > Clostridia > Peptostreptococcus)
Genes are placed on KEGG's reference pathway by orthology. The organism may not use every step.
Class: Metabolism > Amino acid metabolism

[Threonine biosynthesis, aspartate => homoserine => threonine (module M00018, complete in this genome)]
1. L-Aspartate => 4-Phospho-L-aspartate. ATP + L-Aspartate <=> ADP + 4-Phospho-L-aspartate (R00480, EC 2.7.2.4). Catalysed by aspartate kinase: O0R46_08955.
2. 4-Phospho-L-aspartate => L-Aspartate 4-semialdehyde. L-Aspartate 4-semialdehyde + Orthophosphate + NADP+ <=> 4-Phospho-L-aspartate + NADPH + H+ (R02291, EC 1.2.1.11). Catalysed by aspartate-semialdehyde dehydrogenase: O0R46_08960.
3. L-Aspartate 4-semialdehyde <=> L-Homoserine. L-Homoserine + NAD+ <=> L-Aspartate 4-semialdehyde + NADH + H+ (R01773, EC 1.1.1.3). Catalysed by homoserine dehydrogenase: O0R46_09020. Alternatively: L-Homoserine + NADP+ <=> L-Aspartate 4-semialdehyde + NADPH + H+ (R01775, EC 1.1.1.3). Catalysed by homoserine dehydrogenase: O0R46_09020.
4. L-Homoserine => O-Phospho-L-homoserine. ATP + L-Homoserine <=> ADP + O-Phospho-L-homoserine (R01771, EC 2.7.1.39). Catalysed by homoserine kinase: thrB (O0R46_09030).
5. O-Phospho-L-homoserine => L-Threonine. O-Phospho-L-homoserine + H2O <=> L-Threonine + Orthophosphate (R01466, EC 4.2.3.1). Catalysed by threonine synthase: thrC (O0R46_09025).

[Serine biosynthesis, glycerate-3P => serine (module M00020, partly present)]
1. 3-Phospho-D-glycerate <=> 3-Phosphonooxypyruvate. 3-Phospho-D-glycerate + NAD+ <=> 3-Phosphonooxypyruvate + NADH + H+ (R01513, EC 1.1.1.95). Catalysed by D-3-phosphoglycerate dehydrogenase / 2-oxoglutarate reductase: O0R46_09375.
2. 3-Phosphonooxypyruvate <=> O-Phospho-L-serine. Reaction R04173. No gene is listed for this step.
3. O-Phospho-L-serine => L-Serine. O-Phospho-L-serine + H2O <=> L-Serine + Orthophosphate (R00582, EC 3.1.3.3). Catalysed by phosphoserine phosphatase: O0R46_04475.

[Further reactions]
  Glycine <=> L-Serine. 5,10-Methylenetetrahydrofolate + Glycine + H2O <=> Tetrahydrofolate + L-Serine (R00945, EC 2.1.2.1). Catalysed by glycine hydroxymethyltransferase: O0R46_09070.
  L-Serine => Pyruvate. L-Serine <=> Pyruvate + Ammonia (R00220, EC 4.3.1.17, 4.3.1.19). Catalysed by L-serine dehydratase: O0R46_07180; threonine dehydratase: ilvA (O0R46_06760).
  L-Threonine <=> Glycine. L-Threonine <=> Glycine + Acetaldehyde (R00751, EC 4.1.2.48). Catalysed by threonine aldolase: O0R46_04545.
  Glycine <=> L-Allothreonine. L-Allothreonine <=> Glycine + Acetaldehyde (R06171, EC 4.1.2.48). Catalysed by threonine aldolase: O0R46_04545.
  L-Threonine => 2-Oxobutanoate. L-Threonine <=> 2-Oxobutanoate + Ammonia (R00996, EC 4.3.1.19). Catalysed by threonine dehydratase: ilvA.
  2-Phospho-D-glycerate <=> 3-Phospho-D-glycerate (R01518, EC 5.4.2.12). Catalysed by 2,3-bisphosphoglycerate-independent phosphoglycerate mutase: gpmI (O0R46_07550).

[Modules complete in this genome]
  Threonine biosynthesis, aspartate => homoserine => threonine (M00018)
